Prephenate biosynthesis in Campylobacter iguaniorum

Class: Metabolic intermediate biosynthesis. Proteins placed by automatic annotation (unreviewed entries).

Sub-pathway: prephenate from chorismate
Step 1 of 1: chorismate mutase (EC 5.4.99.5); prephenate dehydratase (EC 4.2.1.51). Genes: pheA (CIG1485E_0283, A0A076FE83)
  chorismate = prephenate [RHEA:13897]
  prephenate + H(+) = 3-phenylpyruvate + CO2 + H2O [RHEA:21648]
